NAD(+) biosynthesis in Thermostaphylospora chromogena

Class: Cofactor biosynthesis. Proteins placed by automatic annotation (unreviewed entries).

Sub-pathway: iminoaspartate from L-aspartate (oxidase route)
Step 1 of 1: L-aspartate oxidase (EC 1.4.3.16); nicotinate-nucleotide diphosphorylase (carboxylating) (EC 2.4.2.19). Genes: SAMN04489764_1297 (A0A1H1C566)
  L-aspartate + O2 = iminosuccinate + H2O2 [RHEA:25876]
  nicotinate beta-D-ribonucleotide + CO2 + diphosphate = quinolinate + 5-phospho-alpha-D-ribose 1-diphosphate + 2 H(+) [RHEA:12733]

Sub-pathway: nicotinate D-ribonucleotide from nicotinate
Step 1 of 1: nicotinate phosphoribosyltransferase (EC 6.3.4.21). Genes: SAMN04489764_2783 (A0A1H1F4P1)
  5-phospho-alpha-D-ribose 1-diphosphate + nicotinate + ATP + H2O = nicotinate beta-D-ribonucleotide + ADP + phosphate + diphosphate [RHEA:36163]

Sub-pathway: deamido-NAD(+) from nicotinate D-ribonucleotide
Step 1 of 1: nicotinate-nucleotide adenylyltransferase (EC 2.7.7.18). Genes: nadD (SAMN04489764_5201, A0A1H1I4Z8)
  nicotinate beta-D-ribonucleotide + ATP + H(+) = deamido-NAD(+) + diphosphate [RHEA:22860]

Sub-pathway: NAD(+) from deamido-NAD(+) (L-Gln route)
Step 1 of 1: NAD(+) synthase (glutamine-hydrolyzing) (EC 6.3.5.1). Genes: nadE (SAMN04489764_3318, A0A1H1G1W6)
  deamido-NAD(+) + L-glutamine + ATP + H2O = L-glutamate + AMP + diphosphate + NAD(+) + H(+) [RHEA:24384]

Sub-pathway: quinolinate from iminoaspartate
Step 1 of 1: quinolinate synthase (EC 2.5.1.72). Genes: nadA (SAMN04489764_3351, A0A1H1G451)
  iminosuccinate + dihydroxyacetone phosphate = quinolinate + phosphate + 2 H2O + H(+) [RHEA:25888]
